MapMan bin: RNA processing > pre-mRNA splicing > U2-type-intron-specific major spliceosome > U1 small nuclear ribonucleoprotein particle (snRNP) > accessory protein activities > pre-mRNA-processing protein (PRP40A/B)
Species: Daucus carota
Database: MapMan bin assignment (PLAZA 5.0)
Identifier: 16.2.1.1.5.4
Parent bin: RNA processing > pre-mRNA splicing > U2-type-intron-specific major spliceosome > U1 small nuclear ribonucleoprotein particle (snRNP) > accessory protein activities

Genes assigned to this bin (2):
- DCAR_020063
- DCAR_028524
